A KEGG organism pathway
Organism: Alnus glutinosa (common alder) (Eukaryotes > Plants > Eudicots > Birch family)
Derived from the reference map by orthology, which does not show that the pathway is active here.

Reaction sequence 1 (genes listed for only part of it):
(1) Glycine + NAD+ => ADP-5-ethyl-4-methylthiazole-2-carboxylate. NAD+ + Glycine + [Protein]-L-cysteine <=> ADP-5-ethyl-4-methylthiazole-2-carboxylate + Nicotinamide + [Protein]-dehydroalanine + 3 H2O (R10685, EC 2.4.2.60). Catalysed by cysteine-dependent adenosine diphosphate thiazole synthase: 133868762, 133874903.
(2) ADP-5-ethyl-4-methylthiazole-2-carboxylate => 2-(2-Carboxy-4-methylthiazol-5-yl)ethyl phosphate. Reaction R10711. No gene is listed for this step.
(3) New starting compound: Aminoimidazole ribotide => 4-Amino-2-methyl-5-(phosphooxymethyl)pyrimidine. Aminoimidazole ribotide + S-Adenosyl-L-methionine <=> 4-Amino-2-methyl-5-(phosphooxymethyl)pyrimidine + 5'-Deoxyadenosine + L-Methionine + Formate + CO (R03472, EC 4.1.99.17). Catalysed by phosphomethylpyrimidine synthase: 133877424.
(4) 4-Amino-2-methyl-5-(phosphooxymethyl)pyrimidine => 4-Amino-5-hydroxymethyl-2-methylpyrimidine diphosphate. ATP + 4-Amino-2-methyl-5-(phosphooxymethyl)pyrimidine <=> ADP + 4-Amino-5-hydroxymethyl-2-methylpyrimidine diphosphate (R04509, EC 2.7.4.7). Catalysed by hydroxymethylpyrimidine kinase / phosphomethylpyrimidine kinase / thiamine-phosphate diphosphorylase: 133882568.
(5) 4-Amino-5-hydroxymethyl-2-methylpyrimidine diphosphate + 2-(2-Carboxy-4-methylthiazol-5-yl)ethyl phosphate => Thiamin monophosphate. 4-Amino-5-hydroxymethyl-2-methylpyrimidine diphosphate + 2-(2-Carboxy-4-methylthiazol-5-yl)ethyl phosphate <=> Thiamin monophosphate + Diphosphate + CO2 (R10712, EC 2.5.1.3). Catalysed by hydroxymethylpyrimidine kinase / phosphomethylpyrimidine kinase / thiamine-phosphate diphosphorylase: 133882568.
(6) Thiamin monophosphate => Thiamine. Thiamin monophosphate + H2O <=> Thiamine + Orthophosphate (R02135, EC 3.1.3.100). Catalysed by ribosome biogenesis GTPase / thiamine phosphate phosphatase: 133864790; thiamine phosphate phosphatase / amino-HMP aminohydrolase: 133851991, 133857644.
(7) Thiamine => Thiamin diphosphate. ATP + Thiamine <=> AMP + Thiamin diphosphate (R00619, EC 2.7.6.2). Catalysed by thiamine pyrophosphokinase: 133851037.

Reaction sequence 2:
(1) 5-(2-Hydroxyethyl)-4-methylthiazole => 4-Methyl-5-(2-phosphooxyethyl)thiazole. ATP + 5-(2-Hydroxyethyl)-4-methylthiazole <=> ADP + 4-Methyl-5-(2-phosphooxyethyl)thiazole (R04448, EC 2.7.1.50). Catalysed by hydroxyethylthiazole kinase: 133858530.
(2) New starting compound: 4-Amino-5-hydroxymethyl-2-methylpyrimidine => 4-Amino-2-methyl-5-(phosphooxymethyl)pyrimidine. ATP + 4-Amino-5-hydroxymethyl-2-methylpyrimidine <=> ADP + 4-Amino-2-methyl-5-(phosphooxymethyl)pyrimidine (R03471, EC 2.7.1.49). Catalysed by hydroxymethylpyrimidine kinase / phosphomethylpyrimidine kinase / thiamine-phosphate diphosphorylase: 133882568.
(3) 4-Amino-2-methyl-5-(phosphooxymethyl)pyrimidine => 4-Amino-5-hydroxymethyl-2-methylpyrimidine diphosphate. Reaction R04509 (133882568), as in step 4 of reaction sequence 1.
(4) 4-Amino-5-hydroxymethyl-2-methylpyrimidine diphosphate + 4-Methyl-5-(2-phosphooxyethyl)thiazole => Thiamin monophosphate. 4-Amino-5-hydroxymethyl-2-methylpyrimidine diphosphate + 4-Methyl-5-(2-phosphooxyethyl)thiazole <=> Diphosphate + Thiamin monophosphate (R03223, EC 2.5.1.3). Catalysed by hydroxymethylpyrimidine kinase / phosphomethylpyrimidine kinase / thiamine-phosphate diphosphorylase: 133882568.

Further reactions:
* Thiamin diphosphate => Thiamin monophosphate. Thiamin diphosphate + H2O <=> Thiamin monophosphate + Orthophosphate (R00615, EC 3.6.1.15, 3.6.1.-). Catalysed by nucleoside-triphosphatase: 133851784; ribosome biogenesis GTPase / thiamine phosphate phosphatase: 133864790.
* Thiamin diphosphate => Thiamin triphosphate. Thiamin diphosphate + ADP <=> Thiamin triphosphate + AMP (R11319, EC 2.7.4.3). Catalysed by adenylate kinase: 133860961, 133862303, 133864954, 133866675, 133871846, 133872223, 133874482, 133874965.
* N-Formyl-4-amino-5-aminomethyl-2-methylpyrimidine => 4-Amino-5-aminomethyl-2-methylpyrimidine. N-Formyl-4-amino-5-aminomethyl-2-methylpyrimidine + H2O <=> 4-Amino-5-aminomethyl-2-methylpyrimidine + Formate (R11313, EC 3.5.1.-). Catalysed by formylaminopyrimidine deformylase / aminopyrimidine aminohydrolase: 133879884.
* 4-Amino-5-aminomethyl-2-methylpyrimidine => 4-Amino-5-hydroxymethyl-2-methylpyrimidine. 4-Amino-5-aminomethyl-2-methylpyrimidine + H2O <=> 4-Amino-5-hydroxymethyl-2-methylpyrimidine + Ammonia (R09993, EC 3.5.99.-). Catalysed by formylaminopyrimidine deformylase / aminopyrimidine aminohydrolase: 133879884; thiamine phosphate phosphatase / amino-HMP aminohydrolase: 133851991, 133857644.
* D-Glyceraldehyde 3-phosphate + Pyruvate => 1-Deoxy-D-xylulose 5-phosphate. Pyruvate + D-Glyceraldehyde 3-phosphate <=> 1-Deoxy-D-xylulose 5-phosphate + CO2 (R05636, EC 2.2.1.7). Catalysed by 1-deoxy-D-xylulose-5-phosphate synthase: 133852777, 133870103, 133871970, 133881468.
* [Enzyme]-cysteine + L-Cysteine => [Enzyme]-S-sulfanylcysteine. [Enzyme]-cysteine + L-Cysteine <=> [Enzyme]-S-sulfanylcysteine + L-Alanine (R07460, EC 2.8.1.7). Catalysed by cysteine desulfurase: 133852309.

The pathway described above: Thiamine metabolism - Alnus glutinosa (common alder)
KEGG pathway aglu00730
Class: Metabolism > Metabolism of cofactors and vitamins

Modules complete in this genome:
* Thiamine biosynthesis, plants, AIR (+ NAD+) => TMP/thiamine/TPP (M00897)
* Thiamine salvage pathway, HMP/HET => TMP (M00899)
